Organism: Musa balbisiana
Source: MbalbisianaCyc enzyme list, placed on PMN pathways by enzyme name (computationally predicted pathway/genome database)

Reactions in order:
1. uroporphyrinogen-III + 4 H+ => coproporphyrinogen III + 4 CO2 (EC 4.1.1.37)
   enzyme: uroporphyrinogen decarboxylase, encoded by ITC1587_BCHR6_G16882, ITC1587_BCHRUN_RANDOM_G37883, ITC1587_BCHR11_G32905
2. coproporphyrinogen III + dioxygen + 2 H+ => protoporphyrinogen IX + 2 CO2 + 2 H2O (EC 1.3.3.3)
   enzyme: coproporphyrinogen III oxidase, encoded by ITC1587_BCHR3_G07642, ITC1587_BCHR11_G34297, ITC1587_BCHR2_G03314
3. protoporphyrinogen IX + 3 dioxygen => protoporphyrin IX + 3 hydrogen peroxide (EC 1.3.3.4)
   enzyme: protoporphyrinogen oxidase, encoded by ITC1587_BCHR10_G30370, ITC1587_BCHR11_G33444
4. ATP + protoporphyrin IX + Mg2+ + H2O => 3 H+ + Mg-protoporphyrin + phosphate + ADP (EC 6.6.1.1)
   enzyme: magnesium chelatase, encoded by ITC1587_BCHR2_G03730, ITC1587_BCHR6_G16872, ITC1587_BCHR11_G32913, ITC1587_BCHR8_G23164, ITC1587_BCHR8_G23168
5. S-adenosyl-L-methionine + Mg-protoporphyrin => S-adenosyl-L-homocysteine + magnesium-protoporphyrin IX 13-monomethyl ester (EC 2.1.1.11)
   enzyme: S-adenosyl-L-methionine:Mg-protoporphyrin IX methyltransferase, encoded by ITC1587_BCHR9_G27745
6. magnesium-protoporphyrin IX 13-monomethyl ester + dioxygen + NADPH + H+ => 131-hydroxy-magnesium-protoporphyrin IX 13-monomethyl ester + NADP+ + H2O (EC 1.14.13.81)
   enzyme: magnesium-protoporphyrin-IX 13-monomethyl ester,NADPH:oxygen monooxygenase, encoded by ITC1587_BCHR10_G28420, ITC1587_BCHR5_G14622, ITC1587_BCHR3_G07752, ITC1587_BCHR8_G21937, ITC1587_BCHR11_G34240
7. 131-hydroxy-magnesium-protoporphyrin IX 13-monomethyl ester + NADPH + H+ + dioxygen => 131-oxo-magnesium-protoporphyrin IX 13-monomethyl ester + NADP+ + 2 H2O (EC 1.14.13.81)
   enzyme: 131-hydroxy-magnesium-protoporphyrin IX 13-monomethyl ester 13-dehydrogenase, encoded by ITC1587_BCHR10_G28420, ITC1587_BCHR5_G14622, ITC1587_BCHR3_G07752, ITC1587_BCHR8_G21937, ITC1587_BCHR11_G34240
8. 131-oxo-magnesium-protoporphyrin IX 13-monomethyl ester + dioxygen + NADPH => 3,8-divinyl protochlorophyllide a + NADP+ + 2 H2O (EC 1.14.13.81)
   enzyme: 131-oxo-magnesium-protoporphyrin IX 13-monomethyl ester dehydrogenase, encoded by ITC1587_BCHR10_G28420, ITC1587_BCHR5_G14622, ITC1587_BCHR3_G07752, ITC1587_BCHR8_G21937, ITC1587_BCHR11_G34240
9. 3,8-divinyl protochlorophyllide a + NADPH + H+ + hν => NADP+ + 3,8-divinyl chlorophyllide a (EC 1.3.1.33)
   enzyme: 3,8-divinyl-protochlorophyllide oxidoreductase, encoded by ITC1587_BCHR3_G06585

Genes (20): ITC1587_BCHR6_G16882, ITC1587_BCHRUN_RANDOM_G37883, ITC1587_BCHR11_G32905, ITC1587_BCHR3_G07642, ITC1587_BCHR11_G34297, ITC1587_BCHR2_G03314, ITC1587_BCHR10_G30370, ITC1587_BCHR11_G33444, ITC1587_BCHR2_G03730, ITC1587_BCHR6_G16872, ITC1587_BCHR11_G32913, ITC1587_BCHR8_G23164, ITC1587_BCHR8_G23168, ITC1587_BCHR9_G27745, ITC1587_BCHR10_G28420, ITC1587_BCHR5_G14622, ITC1587_BCHR3_G07752, ITC1587_BCHR8_G21937, ITC1587_BCHR11_G34240, ITC1587_BCHR3_G06585

This is the pathway 3,8-divinyl-chlorophyllide a biosynthesis I (aerobic, light-dependent)

Identifier: CHLOROPHYLL-SYN
Synonyms: light-dependent aerobic 3,8-divinyl-chlorophyllide a biosynthesis I; light-dependent aerobic chlorophyllide a biosynthesis I
Pathway class: Chlorophyllide a Biosynthesis
Linked pathways: chlorophyllide a -> chlorophyll a biosynthesis I; uroporphyrinogen-III -> tetrapyrrole biosynthesis I (from glutamate)
Evidence in the reference record: computational, experimental
References: PMID 1392602, 7889936, 20127142, 8616232

Summary (from the reference record of this pathway):
General Information: Chlorophyll is a green photosynthetic pigment found in photosynthetic plants, algae, and bacteria. Its name is derived from ancient Greek: chloros = green and phyllon = leaf. Chlorophyll absorbs mostly in the blue and, to a lesser extent, red portions of the electromagnetic spectrum, hence its intense green color. There are several variants of chlorophyll (for example, see chlorophyll cycle for the biosynthesis of chlorophyll b and bacteriochlorophyll a biosynthesis for the biosynthesis of bacteriochlorophyll a). T This pathway describes the formation of chlorophyllide a, an important intermediate in the biosynthesis of all chlorophylls. About This Pathway The biosynthetic pathway of chlorophylls begins with the condensation of eight molecules of 5-aminolevulinate (ALA, originating from L-glutamate) to uroporphyrinogen-III, the first cyclic tetrapyrrole (see tetrapyrrole biosynthesis I (from glutamate)). This compound is then sequentially converted to protoporphyrin IX, which is the branch-point intermediate to hemes and chlorophylls. The incorporation of Mg2+ into protoporphyrin IX occurs at the next step, resulting in the formation of Mg-protoporphyrin (MgP). A methyl transferase subsequently converts MgP into magnesium-protoporphyrin IX 13-monomethyl ester (MgPMME), which is the substrate for a cyclase reaction, involving molecular oxygen. The cyclase forms 3,8-divinyl protochlorophyllide a, an intermediate that contains a fifth ring (ring E), characteristic of all chlorophylls. Finally, a combined action by 3,8-divinyl protochlorophyllide a 8-vinyl-reductase (NADPH) and protochlorophyllide oxidoreductase results in the light-dependent formation of chlorophyllide a. This biosynthetic pathway, which occurs in all aerobic photosynthetic organisms, has been described through genetic analysis of bacterial mutants and in vitro reconstitution of individual reactions [PMID 9442890, 12242396, 14617630].
